Lipoprotein biosynthesis (signal peptide cleavage) in Adlercreutzia equolifaciens subsp. celatus DSM 18785

Class: Protein modification. Proteins placed by automatic annotation (unreviewed entries).

Other members. Genes: lspA (DMP10_07860, A0A3N0ARL4)
